Organism: Treponema maltophilum ATCC 51939. Proteins placed by automatic annotation (unreviewed entries).

Member: thymidylate synthase (FAD) (EC 2.1.1.148). Genes: thyX (HMPREF9194_00137, S3K1Q6)
  dUMP + (6R)-5,10-methylene-5,6,7,8-tetrahydrofolate + NADPH + H(+) = dTMP + (6S)-5,6,7,8-tetrahydrofolate + NADP(+) [RHEA:29043]

Pathway: dTTP biosynthesis (pyrimidine metabolism) in Treponema maltophilum ATCC 51939.
